# Secondary metabolism > terpenoids > carotenoid biosynthesis > xanthophylls > violaxanthin de-epoxidase (VDE)

Organism: Musa acuminata
Source: MapMan bin assignment (PLAZA 5.0)

Genes assigned to this bin (1):
- Ma06_g22010

Identifier: 9.1.6.2.2
Parent bin: Secondary metabolism > terpenoids > carotenoid biosynthesis > xanthophylls
